Organism: Streptomyces fodineus. Proteins placed by automatic annotation (unreviewed entries).

Sub-pathway: pyridoxal 5'-phosphate from pyridoxine 5'-phosphate
Step 1 of 1: pyridoxal 5'-phosphate synthase (EC 1.4.3.5). Genes: pdxH (BFF78_23750, A0A1D7YDT9)
  pyridoxine 5'-phosphate + O2 = pyridoxal 5'-phosphate + H2O2 [RHEA:15149]
  pyridoxamine 5'-phosphate + O2 + H2O = pyridoxal 5'-phosphate + H2O2 + NH4(+) [RHEA:15817]

Pathway: pyridoxal 5'-phosphate salvage (cofactor metabolism) in Streptomyces fodineus.
